Solute transport > primary active transport > V-type ATPase complex > peripheral V1 subcomplex > subunit C
Brassica oleracea, MapMan bin assignment (PLAZA 5.0)

Identifier: 24.1.1.2.3
Parent bin: Solute transport > primary active transport > V-type ATPase complex > peripheral V1 subcomplex

Genes assigned to this bin (4):
BolC5t29790H, BolC8t49197H, BolC8t50972H, BolC8t52247H
